Pathway: Sesquiterpenoid and triterpenoid biosynthesis - Dyella kyungheensis
KEGG pathway dky00909
Organism: Dyella kyungheensis (Prokaryotes > Bacteria > other Gammaproteobacteria > Dyella)
Derived from the reference map by orthology, which does not show that the pathway is active here.
Only part of this genome's gene assignments is listed here.
Class: Metabolism > Metabolism of terpenoids and polyketides

Sesquiterpenoids (C15 terpenoids) are a group of terpenoids consisting of three isoprene units. They are derive from farnesyl diphosphate (FPP) and can be cyclized to produce various skeletal structures. Sesquiterpenoid biosynthesis begins with the loss of diphosphate from FPP under the action of sesquiterpene synthesis enzymes, generating an allylic cation that is highly susceptible to intramolecular attacks. Cyclization of the farnesyl cation may take place onto either of the remaining double bonds with the result that 6-, 10-, or 11-membered rings may be formed. Many sesquiterpenoids have been isolated from plants, fungi, marine organisms, and Streptomyces species. This map shows a few examples of acyclic and cyclic sesquiterpenoids.

Reactions:
  Squalene <=> Diploptene (R07322, EC 5.4.99.17). Catalysed by squalene-hopene/tetraprenyl-beta-curcumene cyclase: shc (ACN9MB_11565).
  Squalene => Diplopterol. Squalene + H2O <=> Diplopterol (R07323, EC 4.2.1.129). Catalysed by squalene-hopene/tetraprenyl-beta-curcumene cyclase: shc.
